CMP-3-deoxy-D-manno-octulosonate biosynthesis in Hymenobacter edaphi

Class: Nucleotide-sugar biosynthesis. Proteins placed by automatic annotation (unreviewed entries).

Sub-pathway: CMP-3-deoxy-D-manno-octulosonate from 3-deoxy-D-manno-octulosonate and CTP
Step 1 of 1: 3-deoxy-manno-octulosonate cytidylyltransferase (EC 2.7.7.38). Genes: kdsB (DLM85_06070, A0A328BSZ7)
  3-deoxy-alpha-D-manno-oct-2-ulosonate + CTP = CMP-3-deoxy-beta-D-manno-octulosonate + diphosphate [RHEA:23448]
